Oxidoreductases: acting on CH or CH2 groups (EC 1.17) in the metabolic network rhea_MYCBP of Mycobacterium bovis (strain BCG / Pasteur 1173P2)

- 4-hydroxy-tetrahydrodipicolinate reductase: (2S,4S)-4-hydroxy-2,3,4,5-tetrahydrodipicolinate + NADH + H(+) <=> NAD(+) + (S)-2,3,4,5-tetrahydrodipicolinate + H2O [generic compartment 1]. Genes: BCG_2790c. EC 1.17.1.8
- 4-hydroxy-tetrahydrodipicolinate reductase: (2S,4S)-4-hydroxy-2,3,4,5-tetrahydrodipicolinate + NADPH + H(+) <=> NADP(+) + (S)-2,3,4,5-tetrahydrodipicolinate + H2O [generic compartment 1]. Genes: BCG_2790c. EC 1.17.1.8
- (E)-4-hydroxy-3-methylbut-2-enyl-diphosphate synthase (flavodoxin): reduced [flavodoxin] + 2-C-methyl-D-erythritol 2,4-cyclic diphosphate <=> oxidized [flavodoxin] + (2E)-4-hydroxy-3-methylbut-2-enyl diphosphate + H2O [generic compartment 1]. Genes: BCG_2890c. EC 1.17.7.3
